AMP biosynthesis via salvage pathway in Inquilinus limosus

Class: Purine metabolism. Proteins placed by automatic annotation (unreviewed entries).

Sub-pathway: AMP from ADP
Step 1 of 1: adenylate kinase (EC 2.7.4.3). Genes: adk (BWR60_19405, A0A211ZK50)
  AMP + ATP = 2 ADP [RHEA:12973]

Sub-pathway: AMP from adenine
Step 1 of 1: adenine phosphoribosyltransferase (EC 2.4.2.7). Genes: apt (BWR60_20835, A0A211ZJ76)
  AMP + diphosphate = 5-phospho-alpha-D-ribose 1-diphosphate + adenine [RHEA:16609]
